Pathway: Fructose and mannose metabolism - Drechmeria coniospora
KEGG pathway dcon00051
Organism: Drechmeria coniospora (Eukaryotes > Fungi > Ascomycetes > Sordariomycetes)
The steps and any description are KEGG's general ones. This genome's genes are matched to them by orthology.
Class: Metabolism > Carbohydrate metabolism

## GDP-Man biosynthesis, Man => GDP-Man (module M01015, complete in this genome)
Step 1: D-Mannose => D-Mannose 6-phosphate. ATP + D-Mannose <=> ADP + D-Mannose 6-phosphate (R01326, EC 2.7.1.1). Catalysed by hexokinase: DCS_02155 (63714798), DCS_04718 (63717361), DCS_06908 (63719551).
Step 2: D-Mannose 6-phosphate <=> D-Mannose 1-phosphate (R01818, EC 5.4.2.8). Catalysed by phosphomannomutase: DCS_05219 (63717862).
Step 3: D-Mannose 1-phosphate => GDP-mannose. GTP + D-Mannose 1-phosphate <=> Diphosphate + GDP-mannose (R00885, EC 2.7.7.13). Catalysed by mannose-1-phosphate guanylyltransferase: DCS_02270 (63714913), DCS_06964 (63719607).

## Further reactions
  D-Fructose => D-Fructose 6-phosphate. ATP + D-Fructose <=> ADP + D-Fructose 6-phosphate (R00760, EC 2.7.1.1). Catalysed by hexokinase: DCS_02155, DCS_04718, DCS_06908.
  D-Fructose 6-phosphate => D-Fructose 1,6-bisphosphate. ATP + D-Fructose 6-phosphate <=> ADP + D-Fructose 1,6-bisphosphate (R00756, EC 2.7.1.11). Catalysed by 6-phosphofructokinase 1: DCS_04957 (63717600).
  D-Fructose 1,6-bisphosphate => D-Fructose 6-phosphate. D-Fructose 1,6-bisphosphate + H2O <=> D-Fructose 6-phosphate + Orthophosphate (R00762, EC 3.1.3.11). Catalysed by fructose-1,6-bisphosphatase I: DCS_07085 (63719728).
  D-Fructose 1,6-bisphosphate <=> D-Glyceraldehyde 3-phosphate. D-Fructose 1,6-bisphosphate <=> Glycerone phosphate + D-Glyceraldehyde 3-phosphate (R01068, EC 4.1.2.13). Catalysed by fructose-bisphosphate aldolase, class II: DCS_06473 (63719116).
  D-Glyceraldehyde 3-phosphate <=> Glycerone phosphate (R01015, EC 5.3.1.1). Catalysed by triosephosphate isomerase (TIM): DCS_01277 (63713920).
  D-Fructose 6-phosphate => beta-D-Fructose 2,6-bisphosphate. ATP + D-Fructose 6-phosphate <=> ADP + beta-D-Fructose 2,6-bisphosphate (R13202, EC 2.7.1.105). Catalysed by 6-phosphofructo-2-kinase: DCS_02321 (63714964).
  beta-D-Fructose 2,6-bisphosphate => D-Fructose 6-phosphate. beta-D-Fructose 2,6-bisphosphate + H2O <=> D-Fructose 6-phosphate + Orthophosphate (R00763, EC 3.1.3.46). Catalysed by 6-phosphofructo-2-kinase / fructose-2,6-biphosphatase 4: DCS_05680 (63718323).
  D-Fructose => D-Fructose 1-phosphate. ATP + D-Fructose <=> ADP + D-Fructose 1-phosphate (R00866, EC 2.7.1.3). Catalysed by ketohexokinase: DCS_07604 (63720247).
  D-Fructose 1-phosphate <=> Glycerone phosphate + D-Glyceraldehyde (R02568, EC 4.1.2.13). Catalysed by fructose-bisphosphate aldolase, class II: DCS_06473.
  D-Glyceraldehyde => D-Glyceraldehyde 3-phosphate. ATP + D-Glyceraldehyde <=> ADP + D-Glyceraldehyde 3-phosphate (R01059, EC 2.7.1.28). Catalysed by triose/dihydroxyacetone kinase / FAD-AMP lyase (cyclizing): DCS_02667 (63715310).
  L-Rhamnofuranose => L-Rhamnono-1,4-lactone. L-Rhamnofuranose + NAD+ <=> L-Rhamnono-1,4-lactone + NADH + H+ (R03942, EC 1.1.1.173). Catalysed by L-rhamnose 1-dehydrogenase: DCS_05044 (63717687).
  L-Rhamnono-1,4-lactone => L-Rhamnonate. L-Rhamnono-1,4-lactone + H2O <=> L-Rhamnonate (R03772, EC 3.1.1.65). Catalysed by L-rhamnono-1,4-lactonase: DCS_01545 (63714188).
  L-Rhamnonate => 2-Dehydro-3-deoxy-L-rhamnonate. L-Rhamnonate <=> 2-Dehydro-3-deoxy-L-rhamnonate + H2O (R03774, EC 4.2.1.90). Catalysed by L-rhamnonate dehydratase: DCS_05043 (63717686).
  D-Sorbitol <=> D-Fructose. D-Sorbitol + NAD+ <=> D-Fructose + NADH + H+ (R00875, EC 1.1.1.14). Catalysed by L-iditol 2-dehydrogenase: DCS_04003 (63716646).
  L-Sorbose => D-Sorbitol. D-Sorbitol + NADP+ <=> L-Sorbose + NADPH + H+ (R07346, EC 1.1.1.289). Catalysed by sorbose reductase: DCS_04965 (63717608).
  L-Rhamnose => L-Rhamnono-1,4-lactone. L-Rhamnose + NADP+ <=> L-Rhamnono-1,4-lactone + NADPH + H+ (R10788, EC 1.1.1.377, 1.1.1.378). Catalysed by L-rhamnose 1-dehydrogenase: DCS_05044.
  L-Rhamnose => L-Rhamnono-1,4-lactone. L-Rhamnose + NAD+ <=> L-Rhamnono-1,4-lactone + NADH + H+ (R10995, EC 1.1.1.378). Catalysed by L-rhamnose 1-dehydrogenase: DCS_05044.
  D-Mannitol 1-phosphate <=> D-Fructose 6-phosphate. D-Mannitol 1-phosphate + NAD+ <=> D-Fructose 6-phosphate + NADH + H+ (R00758, EC 1.1.1.17). Catalysed by mannitol-1-phosphate 5-dehydrogenase: DCS_04428 (63717071).
  Mannitol <=> D-Fructose. Mannitol + NADP+ <=> D-Fructose + NADPH + H+ (R00870, EC 1.1.1.138). Catalysed by mannitol 2-dehydrogenase (NADP+): DCS_04965.

## Modules complete in this genome
  GDP-Man biosynthesis, Man => GDP-Man (M01015)
